One subsystem of AGORA2 Bacteroides fragilis ERR2230126, a genome-scale metabolic model of Bacteroides fragilis ERR2230126, version 2.01: 138 reactions and 108 genes.

1. Demand for ATP, Cytosolic
   ATP + Water -> ADP + proton + hydrogenphosphate  (cytosol)

2. DNA replication
   -> DNA replication  (cytosol)
   Genes: (ERR2230126.contigs.RAST.CDS.3430 or ERR2230126.contigs.RAST.CDS.3226 or ERR2230126.contigs.RAST.CDS.3223) and ERR2230126.contigs.RAST.CDS.3908 and (ERR2230126.contigs.RAST.CDS.815 or ERR2230126.contigs.RAST.CDS.3685 or ERR2230126.contigs.RAST.CDS.723) and ERR2230126.contigs.RAST.CDS.423 and unknown gene and ERR2230126.contigs.RAST.CDS.290 and unknown genes and ERR2230126.contigs.RAST.CDS.2563 and unknown gene and ERR2230126.contigs.RAST.CDS.951 and ERR2230126.contigs.RAST.CDS.3893 and ERR2230126.contigs.RAST.CDS.3900 and ERR2230126.contigs.RAST.CDS.4351 and ERR2230126.contigs.RAST.CDS.1882 and ERR2230126.contigs.RAST.CDS.2065 and unknown gene and ERR2230126.contigs.RAST.CDS.1924 and unknown gene and ERR2230126.contigs.RAST.CDS.3144 and ERR2230126.contigs.RAST.CDS.1502 and unknown gene and (ERR2230126.contigs.RAST.CDS.1940 or ERR2230126.contigs.RAST.CDS.1399 or ERR2230126.contigs.RAST.CDS.1305 or ERR2230126.contigs.RAST.CDS.2234 or ERR2230126.contigs.RAST.CDS.1247 or ERR2230126.contigs.RAST.CDS.3458 or ERR2230126.contigs.RAST.CDS.217 or ERR2230126.contigs.RAST.CDS.4577)

3. Protein biosynthesis
   -> Protein biosynthesis  (cytosol)
   Genes: ERR2230126.contigs.RAST.CDS.4074 and ERR2230126.contigs.RAST.CDS.4728 and unknown genes and ERR2230126.contigs.RAST.CDS.2516 and ERR2230126.contigs.RAST.CDS.2294 and ERR2230126.contigs.RAST.CDS.989 and ERR2230126.contigs.RAST.CDS.4334 and ERR2230126.contigs.RAST.CDS.2514 and ERR2230126.contigs.RAST.CDS.2521 and ERR2230126.contigs.RAST.CDS.4171 and unknown gene and ERR2230126.contigs.RAST.CDS.355 and ERR2230126.contigs.RAST.CDS.3510 and ERR2230126.contigs.RAST.CDS.4294 and ERR2230126.contigs.RAST.CDS.701 and ERR2230126.contigs.RAST.CDS.2522 and ERR2230126.contigs.RAST.CDS.2535 and ERR2230126.contigs.RAST.CDS.2506 and ERR2230126.contigs.RAST.CDS.177 and ERR2230126.contigs.RAST.CDS.2296 and ERR2230126.contigs.RAST.CDS.3926 and ERR2230126.contigs.RAST.CDS.2534 and ERR2230126.contigs.RAST.CDS.2545 and ERR2230126.contigs.RAST.CDS.2518 and ERR2230126.contigs.RAST.CDS.4212 and ERR2230126.contigs.RAST.CDS.2508 and ERR2230126.contigs.RAST.CDS.4170 and ERR2230126.contigs.RAST.CDS.1989 and ERR2230126.contigs.RAST.CDS.3925 and ERR2230126.contigs.RAST.CDS.587 and ERR2230126.contigs.RAST.CDS.2513 and ERR2230126.contigs.RAST.CDS.2527 and ERR2230126.contigs.RAST.CDS.2507 and ERR2230126.contigs.RAST.CDS.3876 and ERR2230126.contigs.RAST.CDS.4336 and ERR2230126.contigs.RAST.CDS.2526 and ERR2230126.contigs.RAST.CDS.644 and ERR2230126.contigs.RAST.CDS.2126 and ERR2230126.contigs.RAST.CDS.94 and ERR2230126.contigs.RAST.CDS.2295 and ERR2230126.contigs.RAST.CDS.2559 and ERR2230126.contigs.RAST.CDS.2528 and ERR2230126.contigs.RAST.CDS.2503 and ERR2230126.contigs.RAST.CDS.2546 and ERR2230126.contigs.RAST.CDS.2517 and ERR2230126.contigs.RAST.CDS.2512 and ERR2230126.contigs.RAST.CDS.174 and ERR2230126.contigs.RAST.CDS.321 and ERR2230126.contigs.RAST.CDS.4367 and ERR2230126.contigs.RAST.CDS.2554 and ERR2230126.contigs.RAST.CDS.2524 and ERR2230126.contigs.RAST.CDS.2531 and ERR2230126.contigs.RAST.CDS.175 and ERR2230126.contigs.RAST.CDS.2532 and ERR2230126.contigs.RAST.CDS.2505 and unknown gene and ERR2230126.contigs.RAST.CDS.2523 and ERR2230126.contigs.RAST.CDS.2299 and ERR2230126.contigs.RAST.CDS.3055 and ERR2230126.contigs.RAST.CDS.2547 and ERR2230126.contigs.RAST.CDS.2515 and ERR2230126.contigs.RAST.CDS.1538 and ERR2230126.contigs.RAST.CDS.1504 and unknown gene and ERR2230126.contigs.RAST.CDS.2525 and ERR2230126.contigs.RAST.CDS.2530 and ERR2230126.contigs.RAST.CDS.2520 and ERR2230126.contigs.RAST.CDS.2752 and ERR2230126.contigs.RAST.CDS.1055 and ERR2230126.contigs.RAST.CDS.3145 and ERR2230126.contigs.RAST.CDS.2529 and ERR2230126.contigs.RAST.CDS.1139 and ERR2230126.contigs.RAST.CDS.2519 and ERR2230126.contigs.RAST.CDS.4172 and unknown gene and ERR2230126.contigs.RAST.CDS.4335

4. RNA transcription
   -> RNA transcription  (cytosol)
   Genes: unknown gene and ERR2230126.contigs.RAST.CDS.2542 and ERR2230126.contigs.RAST.CDS.1052 and ERR2230126.contigs.RAST.CDS.3071 and ERR2230126.contigs.RAST.CDS.3899 and ERR2230126.contigs.RAST.CDS.4532 and ERR2230126.contigs.RAST.CDS.3117 and unknown genes and (ERR2230126.contigs.RAST.CDS.4035 or ERR2230126.contigs.RAST.CDS.2544) and ERR2230126.contigs.RAST.CDS.2504 and ERR2230126.contigs.RAST.CDS.576

Boundary reactions, cytosol, leaves the system: 4-Hydroxy-benzyl alcohol; 5-deoxyribose; 5-Methylthio-D-ribose.

Boundary reactions, extracellular space, both ways: meso-2,6-Diaminoheptanedioate; 2-Oxobutanoate; 4-Aminobutanoate; 7-Dehydrochenodeoxycholate; 3alpha,12alpha-Dihydroxy-7-oxo-5beta-cholanate; chenodeoxycholate; lithocholate; Tyr-194 of apo-glycogenin protein (primer for glycogen synthesis); Acetate; N-acetylneuraminate; Adenine; Adenosine; Adenosylcobalamin; L-alanine; Amylopectin, 900 repeat units; amylose (n=300 repeat units, alpha-1,4-glc); L-arabinose; Arabinoxylan; Arabinotriose; L-arginine; Arsenobetaine; benzoate; Benzamide; calcium(2+); Cob(I)alamin; Cob(II)alamin; Cadmium; Cholate; Citrate; Chloride; Carbon dioxide; Co2+; chromate; crotonobetaine; Cu2+; L-cysteine; Cytidine; 2-deoxyadenosine; deoxycholic acid; Deoxycytidine; Dextrin; Deoxyguanosine; Deoxyinosine; Dimethylamine; Deoxyuridine; Fe2+; Fe3+; Formate; D-Fructose; Fumarate; D-Galactose; D-Galacturonate; D-Glucosamine; gamma-butyrobetaine; glycolaldehyde; D-glucose; D-glucuronate; L-glutamate; glycine betaine; Glycerol; glycogen, structure 2 (glycogenin-1,6-{7[1,4-Glc], 4[1,4-Glc]}); glycogen, structure 4 (glycogenin-1,6-{2[1,4-Glc], [1,4-Glc]}); glycogen, structure 5 (glycogenin-2[1,4-Glc]); Guanosine; Oxidized glutathione; proton; Hydrogen; Water; Hydrogen sulfide; Hg2+; Hypoxanthine; Indole; Inosine; Isobutyrate, 2-Methylpropanoate; Isocaproate; Isovalerate, 3-Methylbutanoate; potassium; Kestose (2 fru, 1 glc inulin-type fructo-oligosaccharide); Kestopentaose (4 fru, 1 glc inulin-type fructo-oligosaccharide); Kestotetraose (3 fru, 1 glc inulin-type fructo-oligosaccharide); D-lactate; L-lactate; Lactose; L-leucine; L-lysine; Maltose; maltotriose; D-Mannose; mannotriose (beta-1,4); Melibiose; L-methionine; magnesium; Mn2+; Menaquinone 7; Menaquinone 8; Sodium; Ammonium; O2; phenylacetate; Lead; L-phenylalanine; Protoheme; hydrogenphosphate; Propionate; Diphosphate; L-proline; Putrescine; Pyruvate; Raffinose; L-serine; sulfate; Spermidine; starch, structure 1 (1,6-{7[1,4-Glc], 4[1,4-Glc]}); starch, structure 2 (1,6-{2[1,4-Glc], [1,4-Glc]}); Stachyose; Succinate; Sucrose; Thymidine; L-tryptophan; thiosulfate(2-); tetradecanoate (n-C14:0); uracil; Urea; Uridine; L-valine; Xanthine; aldehydo-D-xylose; Xylooligosaccharide, xylotetraose; Zinc.

Boundary reactions, cytosol, both ways: Produced biomass; Reduced glutathione.

Genes: ERR2230126.contigs.RAST.CDS.3430, ERR2230126.contigs.RAST.CDS.3226, ERR2230126.contigs.RAST.CDS.3223, ERR2230126.contigs.RAST.CDS.3908, ERR2230126.contigs.RAST.CDS.815, ERR2230126.contigs.RAST.CDS.3685, ERR2230126.contigs.RAST.CDS.723, ERR2230126.contigs.RAST.CDS.423, ERR2230126.contigs.RAST.CDS.290, ERR2230126.contigs.RAST.CDS.2563, ERR2230126.contigs.RAST.CDS.951, ERR2230126.contigs.RAST.CDS.3893, ERR2230126.contigs.RAST.CDS.3900, ERR2230126.contigs.RAST.CDS.4351, ERR2230126.contigs.RAST.CDS.1882, ERR2230126.contigs.RAST.CDS.2065, ERR2230126.contigs.RAST.CDS.1924, ERR2230126.contigs.RAST.CDS.3144, ERR2230126.contigs.RAST.CDS.1502, ERR2230126.contigs.RAST.CDS.1940, ERR2230126.contigs.RAST.CDS.1399, ERR2230126.contigs.RAST.CDS.1305, ERR2230126.contigs.RAST.CDS.2234, ERR2230126.contigs.RAST.CDS.1247, ERR2230126.contigs.RAST.CDS.3458, ERR2230126.contigs.RAST.CDS.217, ERR2230126.contigs.RAST.CDS.4577, ERR2230126.contigs.RAST.CDS.4074, ERR2230126.contigs.RAST.CDS.4728, ERR2230126.contigs.RAST.CDS.2516, ERR2230126.contigs.RAST.CDS.2294, ERR2230126.contigs.RAST.CDS.989, ERR2230126.contigs.RAST.CDS.4334, ERR2230126.contigs.RAST.CDS.2514, ERR2230126.contigs.RAST.CDS.2521, ERR2230126.contigs.RAST.CDS.4171, ERR2230126.contigs.RAST.CDS.355, ERR2230126.contigs.RAST.CDS.3510, ERR2230126.contigs.RAST.CDS.4294, ERR2230126.contigs.RAST.CDS.701, ERR2230126.contigs.RAST.CDS.2522, ERR2230126.contigs.RAST.CDS.2535, ERR2230126.contigs.RAST.CDS.2506, ERR2230126.contigs.RAST.CDS.177, ERR2230126.contigs.RAST.CDS.2296, ERR2230126.contigs.RAST.CDS.3926, ERR2230126.contigs.RAST.CDS.2534, ERR2230126.contigs.RAST.CDS.2545, ERR2230126.contigs.RAST.CDS.2518, ERR2230126.contigs.RAST.CDS.4212, ERR2230126.contigs.RAST.CDS.2508, ERR2230126.contigs.RAST.CDS.4170, ERR2230126.contigs.RAST.CDS.1989, ERR2230126.contigs.RAST.CDS.3925, ERR2230126.contigs.RAST.CDS.587, ERR2230126.contigs.RAST.CDS.2513, ERR2230126.contigs.RAST.CDS.2527, ERR2230126.contigs.RAST.CDS.2507, ERR2230126.contigs.RAST.CDS.3876, ERR2230126.contigs.RAST.CDS.4336, ERR2230126.contigs.RAST.CDS.2526, ERR2230126.contigs.RAST.CDS.644, ERR2230126.contigs.RAST.CDS.2126, ERR2230126.contigs.RAST.CDS.94, ERR2230126.contigs.RAST.CDS.2295, ERR2230126.contigs.RAST.CDS.2559, ERR2230126.contigs.RAST.CDS.2528, ERR2230126.contigs.RAST.CDS.2503, ERR2230126.contigs.RAST.CDS.2546, ERR2230126.contigs.RAST.CDS.2517, ERR2230126.contigs.RAST.CDS.2512, ERR2230126.contigs.RAST.CDS.174, ERR2230126.contigs.RAST.CDS.321, ERR2230126.contigs.RAST.CDS.4367, ERR2230126.contigs.RAST.CDS.2554, ERR2230126.contigs.RAST.CDS.2524, ERR2230126.contigs.RAST.CDS.2531, ERR2230126.contigs.RAST.CDS.175, ERR2230126.contigs.RAST.CDS.2532, ERR2230126.contigs.RAST.CDS.2505, ERR2230126.contigs.RAST.CDS.2523, ERR2230126.contigs.RAST.CDS.2299, ERR2230126.contigs.RAST.CDS.3055, ERR2230126.contigs.RAST.CDS.2547, ERR2230126.contigs.RAST.CDS.2515, ERR2230126.contigs.RAST.CDS.1538, ERR2230126.contigs.RAST.CDS.1504, ERR2230126.contigs.RAST.CDS.2525, ERR2230126.contigs.RAST.CDS.2530, ERR2230126.contigs.RAST.CDS.2520, ERR2230126.contigs.RAST.CDS.2752, ERR2230126.contigs.RAST.CDS.1055, ERR2230126.contigs.RAST.CDS.3145, ERR2230126.contigs.RAST.CDS.2529, ERR2230126.contigs.RAST.CDS.1139, ERR2230126.contigs.RAST.CDS.2519, ERR2230126.contigs.RAST.CDS.4172, ERR2230126.contigs.RAST.CDS.4335, ERR2230126.contigs.RAST.CDS.2542, ERR2230126.contigs.RAST.CDS.1052, ERR2230126.contigs.RAST.CDS.3071, ERR2230126.contigs.RAST.CDS.3899, ERR2230126.contigs.RAST.CDS.4532, ERR2230126.contigs.RAST.CDS.3117, ERR2230126.contigs.RAST.CDS.4035, ERR2230126.contigs.RAST.CDS.2544, ERR2230126.contigs.RAST.CDS.2504, ERR2230126.contigs.RAST.CDS.576

Subsystem: Exchange/demand reaction